Gibberellin biosynthesis II (early C-3 hydroxylation)

Organism: Oryza glaberrima
Source: Plant Reactome R-OGL-1119377; GO: gibberellin biosynthetic process (GO:0009686)

Inferred computationally, by protein orthology, from the curated rice pathway; names of forms and residue numbers follow that pathway's proteins.

Part of: Hormone signaling, transport, and metabolism

Steps in order:

Step 1. GA14+O2+alpha-ketoglutarate->GA37+CO2+succinate
Inputs: GA14 + O2 + 2OG
Outputs: GA37 + CO2 + SUCCA
Takes place in: cytosol
Where:
  GA14 = gibberellin A14
  2OG = 2-oxoglutarate(2-)
  GA37 = gibberellin A37
  SUCCA = succinate(2-)
Leads to: step 2

Step 2. GA37+alpha-ketoglutarate+O2->GA36+succinate+CO2+H2O
Inputs: GA37 + 2OG + O2
Outputs: GA36 + SUCCA + CO2 + H2O
Takes place in: cytosol
Where:
  GA36 = gibberellin A36
Leads to: step 3

Step 3. GA36+O2+alpha-ketoglutarate->GA4+succinate+CO2
Inputs: GA36 + O2 + 2OG
Outputs: GA4 + SUCCA + CO2
Takes place in: cytosol
Where:
  GA4 = gibberellin A4